A KEGG organism pathway
Organism: Pseudomonas brassicacearum subsp. brassicacearum NFM421 (Prokaryotes > Bacteria > other Gammaproteobacteria > Pseudomonas)
Projected from a reference pathway through KEGG orthologs, so not all of it need apply to this organism.

## Reaction sequence 1
Step 1: L-Aspartate => 4-Phospho-L-aspartate. ATP + L-Aspartate <=> ADP + 4-Phospho-L-aspartate (R00480, EC 2.7.2.4). Catalysed by aspartate kinase: PSEBR_a4309.
Step 2: 4-Phospho-L-aspartate => L-Aspartate 4-semialdehyde. L-Aspartate 4-semialdehyde + Orthophosphate + NADP+ <=> 4-Phospho-L-aspartate + NADPH + H+ (R02291, EC 1.2.1.11). Catalysed by aspartate-semialdehyde dehydrogenase: PSEBR_a3864, PSEBR_a5638.
Step 3: L-Aspartate 4-semialdehyde => (2S,4S)-4-Hydroxy-2,3,4,5-tetrahydrodipicolinate. L-Aspartate 4-semialdehyde + Pyruvate <=> (2S,4S)-4-Hydroxy-2,3,4,5-tetrahydrodipicolinate + H2O (R10147, EC 4.3.3.7). Catalysed by 4-hydroxy-tetrahydrodipicolinate synthase: PSEBR_a1347, PSEBR_cmegm71, PSEBR_a3611.
Step 4: (2S,4S)-4-Hydroxy-2,3,4,5-tetrahydrodipicolinate => 2,3,4,5-Tetrahydrodipicolinate. 2,3,4,5-Tetrahydrodipicolinate + NAD+ + H2O <=> (2S,4S)-4-Hydroxy-2,3,4,5-tetrahydrodipicolinate + NADH + H+ (R04198, EC 1.17.1.8). Catalysed by 4-hydroxy-tetrahydrodipicolinate reductase: PSEBR_a766. Alternatively: 2,3,4,5-Tetrahydrodipicolinate + NADP+ + H2O <=> (2S,4S)-4-Hydroxy-2,3,4,5-tetrahydrodipicolinate + NADPH + H+ (R04199, EC 1.17.1.8). Catalysed by 4-hydroxy-tetrahydrodipicolinate reductase: PSEBR_a766.
Step 5: 2,3,4,5-Tetrahydrodipicolinate => N-Succinyl-2-L-amino-6-oxoheptanedioate. Succinyl-CoA + 2,3,4,5-Tetrahydrodipicolinate + H2O <=> CoA + N-Succinyl-2-L-amino-6-oxoheptanedioate (R04365, EC 2.3.1.117). Catalysed by 2,3,4,5-tetrahydropyridine-2,6-dicarboxylate N-succinyltransferase: putative 2 (PSEBR_a1056).
Step 6: N-Succinyl-2-L-amino-6-oxoheptanedioate <=> N-Succinyl-LL-2,6-diaminoheptanedioate. N-Succinyl-LL-2,6-diaminoheptanedioate + 2-Oxoglutarate <=> N-Succinyl-2-L-amino-6-oxoheptanedioate + L-Glutamate (R04475, EC 2.6.1.17). Catalysed by acetylornithine/N-succinyldiaminopimelate aminotransferase: PSEBR_a4662; N-succinyldiaminopimelate aminotransferase: PSEBR_a1062, PSEBR_a2865.
Step 7: N-Succinyl-LL-2,6-diaminoheptanedioate => LL-2,6-Diaminoheptanedioate. N-Succinyl-LL-2,6-diaminoheptanedioate + H2O <=> Succinate + LL-2,6-Diaminoheptanedioate (R02734, EC 3.5.1.18). Catalysed by succinyl-diaminopimelate desuccinylase: PSEBR_a1052.
Step 8: LL-2,6-Diaminoheptanedioate <=> meso-2,6-Diaminoheptanedioate (R02735, EC 5.1.1.7). Catalysed by diaminopimelate epimerase: PSEBR_a3987, PSEBR_a5485, PSEBR_a3898.
Step 9: meso-2,6-Diaminoheptanedioate => L-Lysine. meso-2,6-Diaminoheptanedioate <=> L-Lysine + CO2 (R00451, EC 4.1.1.20). Catalysed by diaminopimelate decarboxylase: PSEBR_a5484.

## Further reactions
2-Oxoadipate <=> L-2-Aminoadipate. L-2-Aminoadipate + 2-Oxoglutarate <=> 2-Oxoadipate + L-Glutamate (R01939, EC 2.6.1.39). Catalysed by 2-aminoadipate transaminase: PSEBR_a4180.
meso-2,6-Diaminoheptanedioate => UDP-N-acetylmuramoyl-L-alanyl-gamma-D-glutamyl-meso-2,6-diaminopimelate. ATP + UDP-N-acetylmuramoyl-L-alanyl-D-glutamate + meso-2,6-Diaminoheptanedioate <=> ADP + Orthophosphate + UDP-N-acetylmuramoyl-L-alanyl-gamma-D-glutamyl-meso-2,6-diaminopimelate (R02788, EC 6.3.2.13). Catalysed by UDP-N-acetylmuramoyl-L-alanyl-D-glutamate--2,6-diaminopimelate ligase: PSEBR_a4626.
UDP-N-acetylmuramoyl-L-alanyl-gamma-D-glutamyl-meso-2,6-diaminopimelate => UDP-N-acetylmuramoyl-L-alanyl-D-glutamyl-6-carboxy-L-lysyl-D-alanyl-D-alanine. ATP + UDP-N-acetylmuramoyl-L-alanyl-gamma-D-glutamyl-meso-2,6-diaminopimelate + D-Alanyl-D-alanine <=> ADP + Orthophosphate + UDP-N-acetylmuramoyl-L-alanyl-D-glutamyl-6-carboxy-L-lysyl-D-alanyl-D-alanine (R04617, EC 6.3.2.10). Catalysed by UDP-N-acetylmuramoyl-tripeptide--D-alanyl-D-alanine ligase: PSEBR_a4625.
L-Homoserine <=> L-Aspartate 4-semialdehyde. L-Homoserine + NAD+ <=> L-Aspartate 4-semialdehyde + NADH + H+ (R01773, EC 1.1.1.3). Catalysed by homoserine dehydrogenase: PSEBR_a996, PSEBR_a3034, PSEBR_a4997.
L-Homoserine <=> L-Aspartate 4-semialdehyde. L-Homoserine + NADP+ <=> L-Aspartate 4-semialdehyde + NADPH + H+ (R01775, EC 1.1.1.3). Catalysed by homoserine dehydrogenase: PSEBR_a996, PSEBR_a3034, PSEBR_a4997.

The pathway described above: Lysine biosynthesis - Pseudomonas brassicacearum subsp. brassicacearum NFM421
KEGG pathway pba00300
Class: Metabolism > Amino acid metabolism

## Modules complete in this genome
Lysine biosynthesis, succinyl-DAP pathway, aspartate => lysine (M00016)
